Organism: Deminuibacter soli. Proteins placed by automatic annotation (unreviewed entries).

Sub-pathway: CMP-3-deoxy-D-manno-octulosonate from 3-deoxy-D-manno-octulosonate and CTP
Step 1 of 1: 3-deoxy-manno-octulosonate cytidylyltransferase (EC 2.7.7.38). Genes: kdsB (DXN05_04750, A0A3E1NQN9)
  3-deoxy-alpha-D-manno-oct-2-ulosonate + CTP = CMP-3-deoxy-beta-D-manno-octulosonate + diphosphate [RHEA:23448]

Pathway: CMP-3-deoxy-D-manno-octulosonate biosynthesis (nucleotide-sugar biosynthesis) in Deminuibacter soli.
